Pathway: Folate transport and metabolism - Pseudorhizobium banfieldiae
KEGG pathway rht04981
Organism: Pseudorhizobium banfieldiae (Prokaryotes > Bacteria > Alphaproteobacteria > Pseudorhizobium)
Projected from a reference pathway through KEGG orthologs, so not all of it need apply to this organism.
Class: Organismal Systems > Digestive system

Genes
NT26_2675: 5,10-methenyltetrahydrofolate synthetase [K01934; EC 6.3.3.2]
folA (NT26_2106): Dihydrofolate reductase [K00287; EC 1.5.1.3]
glyA (NT26_1192): serine hydroxymethyltransferase [K00600; EC 2.1.2.1]
thyA (NT26_2107): Thymidylate synthase (TS) (TSase) [K00560; EC 2.1.1.45]
metH (NT26_2199): B12-dependent homocysteine-N5-methyltetrahydrofolate transmethylase [K00548; EC 2.1.1.13]
